EMBL GEMs Thermus filiformis ATCC 43280: Purine metabolism
Organism: Thermus filiformis ATCC 43280
3 reactions and 3 genes.
The model file names no subsystems; reactions are grouped by the subsystem or pathway that their identifiers have in BiGG, VMH, KEGG or MetaCyc, so a group may be only a fragment of its pathway.

- ATP + Deoxyadenosine => ADP + DAMP + H+ in the cytosol. Deoxyadenosine kinase (EC 2.7.1.76), encoded by WP_038063750.1.
- ATP + Deoxyguanosine => ADP + DGMP + H+ in the cytosol. Deoxyguanosine kinase (EC 2.7.1.113, 2.7.1.145, 2.7.1.74), encoded by WP_038063748.1.
- ATP + IDP => ADP + ITP in the cytosol. Nucleoside diphosphate kinase  ATPIDP (EC 2.7.4.6), encoded by WP_038062006.1.

Genes: WP_038063750.1, WP_038063748.1, WP_038062006.1